Porphyrin metabolism - Kribbella sp. CA-293567
KEGG pathway kri00860
Organism: Kribbella sp. CA-293567 (Prokaryotes > Bacteria > Actinomycetota > Kribbella)
Genes are placed on KEGG's reference pathway by orthology. The organism may not use every step.
Only part of this genome's gene assignments is listed here.
Class: Metabolism > Metabolism of cofactors and vitamins

Porphyrins are a group of chemical compounds with the backbone ring structure consisting of four linked pyrrole units. Metal complexes of porphyrins, as well as those of corrinoids with the one-carbon shorter ring structure, play important biological roles. They include iron-containing heme, magnesium-containing chlorophyll, nickel-containing coenzyme F430 and cobalt-containing cobamide (such as vitamin B12 coenzyme) as shown in this map.

Heme biosynthesis, plants and bacteria, glutamate => heme (module M00121, partly present):
1) L-Glutamate => L-Glutamyl-tRNA(Glu). tRNA(Glu) + L-Glutamate + ATP <=> L-Glutamyl-tRNA(Glu) + Diphosphate + AMP (R05578, EC 6.1.1.17). Catalysed by glutamyl-tRNA synthetase: gltX (OX958_12430).
2) L-Glutamyl-tRNA(Glu) => (S)-4-Amino-5-oxopentanoate. Reaction R04109.
3) (S)-4-Amino-5-oxopentanoate => 5-Aminolevulinate. 5-Aminolevulinate <=> (S)-4-Amino-5-oxopentanoate (R02272, EC 5.4.3.8). Catalysed by glutamate-1-semialdehyde 2,1-aminomutase: hemL (OX958_05225).
4) 5-Aminolevulinate => Porphobilinogen. 2 5-Aminolevulinate <=> Porphobilinogen + 2 H2O (R00036, EC 4.2.1.24). Catalysed by porphobilinogen synthase: hemB (OX958_05075).
5) Porphobilinogen => Hydroxymethylbilane. 4 Porphobilinogen + H2O <=> Hydroxymethylbilane + 4 Ammonia (R00084, EC 2.5.1.61). Catalysed by hydroxymethylbilane synthase: hemC (OX958_05065).
6) Hydroxymethylbilane => Uroporphyrinogen III. Reaction R03165.
7) Uroporphyrinogen III => Coproporphyrinogen III. Uroporphyrinogen III <=> Coproporphyrinogen III + 4 CO2 (R03197, EC 4.1.1.37). Catalysed by uroporphyrinogen decarboxylase: hemE (OX958_19765).
8) Coproporphyrinogen III => Protoporphyrinogen IX. Reaction R03220 or R06895.
9) Protoporphyrinogen IX => Protoporphyrin. Protoporphyrinogen IX + 3 Oxygen <=> Protoporphyrin + 3 Hydrogen peroxide (R03222, EC 1.3.3.4). Catalysed by protoporphyrinogen/coproporphyrinogen III oxidase: hemG (OX958_19760).
10) Protoporphyrin => Heme. Reaction R00310.

Siroheme biosynthesis, glutamyl-tRNA => siroheme (module M00846, partly present):
1) L-Glutamyl-tRNA(Glu) => (S)-4-Amino-5-oxopentanoate. Reaction R04109.
2) (S)-4-Amino-5-oxopentanoate => 5-Aminolevulinate. Reaction R02272 (hemL), as in step 3 of module M00121.
3) 5-Aminolevulinate => Porphobilinogen. Reaction R00036 (hemB), as in step 4 of module M00121.
4) Porphobilinogen => Hydroxymethylbilane. Reaction R00084 (hemC), as in step 5 of module M00121.
5) Hydroxymethylbilane => Uroporphyrinogen III. Reaction R03165.
6) Uroporphyrinogen III => Precorrin 2. 2 S-Adenosyl-L-methionine + Uroporphyrinogen III <=> 2 S-Adenosyl-L-homocysteine + Precorrin 2 (R03194, EC 2.1.1.107). Catalysed by uroporphyrin-III C-methyltransferase / precorrin-2 dehydrogenase / sirohydrochlorin ferrochelatase: cobA (OX958_19480).
7) Precorrin 2 => Sirohydrochlorin. Precorrin 2 + NAD+ <=> Sirohydrochlorin + NADH + H+ (R03947, EC 1.3.1.76). Catalysed by uroporphyrin-III C-methyltransferase / precorrin-2 dehydrogenase / sirohydrochlorin ferrochelatase: cobA.
8) Sirohydrochlorin => Siroheme. Siroheme + 2 H+ <=> Fe2+ + Sirohydrochlorin (R02864, EC 4.99.1.4). Catalysed by uroporphyrin-III C-methyltransferase / precorrin-2 dehydrogenase / sirohydrochlorin ferrochelatase: cobA.

Heme biosynthesis, bacteria, glutamyl-tRNA => coproporphyrin III => heme (module M00926, partly present):
1) L-Glutamyl-tRNA(Glu) => (S)-4-Amino-5-oxopentanoate. Reaction R04109.
2) (S)-4-Amino-5-oxopentanoate => 5-Aminolevulinate. Reaction R02272 (hemL), as in step 3 of module M00121.
3) 5-Aminolevulinate => Porphobilinogen. Reaction R00036 (hemB), as in step 4 of module M00121.
4) Porphobilinogen => Hydroxymethylbilane. Reaction R00084 (hemC), as in step 5 of module M00121.
5) Hydroxymethylbilane => Uroporphyrinogen III. Reaction R03165.
6) Uroporphyrinogen III => Coproporphyrinogen III. Reaction R03197 (hemE), as in step 7 of module M00121.
7) Coproporphyrinogen III => Coproporphyrin III. Coproporphyrinogen III + 3 Oxygen <=> Coproporphyrin III + 3 Hydrogen peroxide (R04178, EC 1.3.3.15). Catalysed by protoporphyrinogen/coproporphyrinogen III oxidase: hemG.
8) Coproporphyrin III => Fe-coproporphyrin III. Reaction R11329.
9) Fe-coproporphyrin III => Heme. Fe-coproporphyrin III + 2 Hydrogen peroxide <=> Heme + 2 CO2 + 4 H2O (R11522, EC 1.3.98.5). Catalysed by hydrogen peroxide-dependent heme synthase: OX958_19755.

Further reactions:
Cobalt-precorrin 4 => Cobalt-precorrin 5A. Cobalt-precorrin 4 + S-Adenosyl-L-methionine <=> Cobalt-precorrin 5A + S-Adenosyl-L-homocysteine (R05810, EC 2.1.1.271). Catalysed by precorrin-4/cobalt-precorrin-4 C11-methyltransferase: cobM (OX958_10785).
Cobalt-dihydro-precorrin 6 => Cobalt-precorrin 7. Cobalt-dihydro-precorrin 6 + S-Adenosyl-L-methionine <=> Cobalt-precorrin 7 + S-Adenosyl-L-homocysteine + CO2 (R07774, EC 2.1.1.196). Catalysed by precorrin-6B C5,15-methyltransferase / cobalt-precorrin-6B C5,C15-methyltransferase: cbiE (OX958_10780).
Cobalt-precorrin 7 => Cobalt-precorrin 8. Cobalt-precorrin 7 + S-Adenosyl-L-methionine <=> Cobalt-precorrin 8 + S-Adenosyl-L-homocysteine (R07775, EC 2.1.1.289). Catalysed by precorrin-6B C5,15-methyltransferase / cobalt-precorrin-6B C5,C15-methyltransferase: cbiE.
Cobalt-precorrin 8 <=> Cobyrinate (R05814, EC 5.4.99.60). Catalysed by precorrin-8X/cobalt-precorrin-8 methylmutase: OX958_11395.
Precorrin 4 => Precorrin 5. S-Adenosyl-L-methionine + Precorrin 4 <=> S-Adenosyl-L-homocysteine + Precorrin 5 (R05181, EC 2.1.1.133). Catalysed by precorrin-4/cobalt-precorrin-4 C11-methyltransferase: cobM.
Precorrin 5 => Precorrin 6X. Precorrin 6X + Acetate + S-Adenosyl-L-homocysteine <=> Precorrin 5 + S-Adenosyl-L-methionine + H2O (R05219, EC 2.1.1.152). Catalysed by precorrin-6A synthase: cobF (OX958_11420).
Precorrin 6Y => Precorrin 8X. 2 S-Adenosyl-L-methionine + Precorrin 6Y <=> 2 S-Adenosyl-L-homocysteine + Precorrin 8X + CO2 (R05149, EC 2.1.1.132). Catalysed by precorrin-6B C5,15-methyltransferase / cobalt-precorrin-6B C5,C15-methyltransferase: cbiE.
Precorrin 8X <=> Hydrogenobyrinate (R05177, EC 5.4.99.61). Catalysed by precorrin-8X/cobalt-precorrin-8 methylmutase: OX958_11395.
Hydrogenobyrinate a,c diamide => Cob(II)yrinate a,c diamide. Hydrogenobyrinate a,c diamide + Cobalt ion + ATP + H2O <=> Cob(II)yrinate a,c diamide + Orthophosphate + ADP + H+ (R05227, EC 6.6.1.2). Catalysed by cobaltochelatase CobN: cobN (OX958_20430).
Cob(II)yrinate a,c diamide => Adenosyl cobyrinate a,c diamide. 2 ATP + 2 Cob(II)yrinate a,c diamide + [Reduced NADPH---hemoprotein reductase] <=> 2 Triphosphate + 2 Adenosyl cobyrinate a,c diamide + [Oxidized NADPH---hemoprotein reductase] (R12184, EC 2.5.1.17). Catalysed by cob(I)alamin adenosyltransferase: cobO (OX958_20410).
Cob(I)yrinate a,c diamide => Adenosyl cobyrinate a,c diamide. Cob(I)yrinate a,c diamide + ATP <=> Adenosyl cobyrinate a,c diamide + Triphosphate (R05220, EC 2.5.1.17). Catalysed by cob(I)alamin adenosyltransferase: cobO.
Uroporphyrinogen I => Coproporphyrinogen I. Uroporphyrinogen I <=> Coproporphyrinogen I + 4 CO2 (R04972, EC 4.1.1.37). Catalysed by uroporphyrinogen decarboxylase: hemE.
Biliverdin => Bilirubin. Bilirubin + Oxidised coenzyme F420-(gamma-Glu)n <=> Biliverdin + Reduced coenzyme F420-(gamma-Glu)n (R12481, EC 1.3.98.-). Catalysed by F420H(2)-dependent biliverdin reductase: OX958_10775.
Cob(I)alamin => Cobamide coenzyme. ATP + Cob(I)alamin <=> Triphosphate + Cobamide coenzyme (R01492, EC 2.5.1.17). Catalysed by cob(I)alamin adenosyltransferase: cobO.
Cobinamide => Adenosyl cobinamide. ATP + Cobinamide <=> Triphosphate + Adenosyl cobinamide (R07268, EC 2.5.1.17). Catalysed by cob(I)alamin adenosyltransferase: cobO.
